A KEGG organism pathway
Organism: Rhodomicrobium vannielii (Prokaryotes > Bacteria > Alphaproteobacteria > Rhodomicrobium)
Genes are placed on KEGG's reference pathway by orthology. The organism may not use every step.

[Reactions]
  5-Carboxy-2-pentenoyl-CoA => (3S)-3-Hydroxyadipyl-CoA. 5-Carboxy-2-pentenoyl-CoA + H2O <=> (3S)-3-Hydroxyadipyl-CoA (R06942, EC 4.2.1.17). Catalysed by enoyl-CoA hydratase: Rvan_2233, Rvan_3415; 3-hydroxyacyl-CoA dehydrogenase / enoyl-CoA hydratase / 3-hydroxybutyryl-CoA epimerase: Rvan_0558, Rvan_0849.
  (3S)-3-Hydroxyadipyl-CoA => 3-Oxoadipyl-CoA. (3S)-3-Hydroxyadipyl-CoA + NAD+ <=> 3-Oxoadipyl-CoA + NADH + H+ (R06941, EC 1.1.1.35). Catalysed by 3-hydroxyacyl-CoA dehydrogenase / enoyl-CoA hydratase / 3-hydroxybutyryl-CoA epimerase: Rvan_0558, Rvan_0849.
  Cyclohexane => Cyclohexanol. Cyclohexane + Oxygen + NADH + H+ <=> Cyclohexanol + NAD+ + H2O (R06945, EC 1.14.15.3). Catalysed by alkane 1-monooxygenase: Rvan_1309.

The pathway described above: Caprolactam degradation - Rhodomicrobium vannielii
KEGG pathway rva00930
Class: Metabolism > Xenobiotics biodegradation and metabolism
